One subsystem of Path2Models BMID000000141971, a genome-scale metabolic model of Clostridium ljungdahlii (strain ATCC 55383 / DSM 13528 / PETC): 1 reaction and 3 genes.
The model assigns no subsystems; reactions are grouped by the KEGG pathway of their KEGG reaction, so a group may be only a fragment of its pathway. Arrows are two-way because the pipeline did not curate directions.

1. (1S,2R)-1-C-(indol-3-yl)glycerol 3-phosphate D-glyceraldehyde-3-phosphate-lyase, EC 4.1.2.8, 4.2.1.20
   indole + D-glyceraldehyde 3-phosphate ⇌ (1S,2R)-1-C-(indol-3-yl)glycerol 3-phosphate(2-)  (intracellular)
   Genes: CLJU_c16130 or MetaCyc_GHMO_1612_MONOMER or MetaCyc_GHMO_1613_MONOMER
   KEGG R02340

Subsystem: Benzoxazinoid biosynthesis